Gut microbiome atlas model msp_1121: genome-scale metabolic model of unclassified Lachnospiraceae (metagenomic species pangenome msp_1121)
An automatically built model of a metagenomic species pangenome from the Human Gut Microbiome Atlas. It has no gene rules.

The model has 2054 reactions, 1938 metabolites and 0 genes. Metabolites by compartment: cytosol 1782, boundary 155, extracellularC 1.
The model file names no subsystems; reactions are grouped by the subsystem or pathway that their identifiers have in BiGG, VMH, KEGG or MetaCyc, so a group may be only a fragment of its pathway.

Subsystems (reactions, genes):
- Reactions with no subsystem: 592, 0
- Transport: 166, 0
- Exchange and demand reactions: 145, 0
- Purine metabolism: 72, 0
- Pyrimidine metabolism: 52, 0
- Fatty acid biosynthesis: 48, 0
- Porphyrin and chlorophyll metabolism: 45, 0
- Cysteine and methionine metabolism: 34, 0
- Arginine and proline metabolism: 28, 0
- Pentose and glucuronate interconversions: 28, 0
- Amino sugar and nucleotide sugar metabolism: 26, 0
- Galactose metabolism: 26, 0
- Glycolysis / Gluconeogenesis: 24, 0
- Glycerophospholipid metabolism: 22, 0
- Alanine, aspartate and glutamate metabolism: 21, 0
- Phenylalanine, tyrosine and tryptophan biosynthesis: 21, 0
- Glycine, serine and threonine metabolism: 20, 0
- Ubiquinone and other terpenoid-quinone biosynthesis: 20, 0
- Starch and sucrose metabolism: 19, 0
- Pentose phosphate pathway: 19, 0
- Fatty acid elongation: 19, 0
- Aminoacyl-tRNA biosynthesis: 18, 0
- Nicotinate and nicotinamide metabolism: 17, 0
- Glycerolipid metabolism: 17, 0
- One carbon pool by folate: 17, 0
- Terpenoid backbone biosynthesis: 17, 0
- Lysine biosynthesis: 15, 0
- Valine, leucine and isoleucine degradation: 15, 0
- Histidine metabolism: 15, 0
- Steroid hormone biosynthesis: 15, 0
- Drug metabolism - other enzymes: 15, 0
- Fructose and mannose metabolism: 14, 0
- Propanoate metabolism: 14, 0
- Valine, leucine and isoleucine biosynthesis: 14, 0
- Pyruvate metabolism: 13, 0
- Fatty Acid Degradation: 13, 0
- Glyoxylate and dicarboxylate metabolism: 13, 0
- Folate biosynthesis: 13, 0
- Pantothenate and CoA biosynthesis: 12, 0
- Butanoate metabolism: 12, 0
- Benzoate degradation: 11, 0
- Peptidoglycan biosynthesis: 11, 0
- Phenylalanine metabolism: 10, 0
- Citrate cycle (TCA cycle): 10, 0
- Thiamine metabolism: 10, 0
- Tyrosine metabolism: 9, 0
- alpha-Linolenic acid metabolism: 9, 0
- Methane metabolism: 8, 0
- Riboflavin metabolism: 8, 0
- Glutathione metabolism: 8, 0
- Tryptophan metabolism: 8, 0
- Sphingolipid metabolism: 8, 0
- Primary bile acid biosynthesis: 8, 0
- Lipopolysaccharide biosynthesis: 8, 0
- Chloroalkane and chloroalkene degradation: 8, 0
- Nitrogen metabolism: 7, 0
- Vitamin B6 metabolism: 7, 0
- Streptomycin biosynthesis: 7, 0
- beta-Alanine metabolism: 7, 0
- Ascorbate and aldarate metabolism: 7, 0
- Aminobenzoate degradation: 7, 0
- Selenocompound metabolism: 6, 0
- Lysine degradation: 5, 0
- Cyanoamino acid metabolism: 5, 0
- Chlorocyclohexane and chlorobenzene degradation: 5, 0
- Phosphonate and phosphinate metabolism: 4, 0
- Carbon fixation in photosynthetic organisms: 4, 0
- Inositol phosphate metabolism: 4, 0
- Styrene degradation: 4, 0
- Nitrotoluene degradation: 4, 0
- Geraniol degradation: 4, 0
- Taurine and hypotaurine metabolism: 3, 0
- D-Glutamine and D-glutamate metabolism: 3, 0
- D-Alanine metabolism: 3, 0
- Tropane, piperidine and pyridine alkaloid biosynthesis: 3, 0
- Sulfur metabolism: 3, 0
- Toluene degradation: 3, 0
- Limonene and pinene degradation: 3, 0
- Biosynthesis of unsaturated fatty acids: 3, 0
- Drug metabolism - cytochrome P450: 3, 0
- Biotin metabolism: 2, 0
- Synthesis and degradation of ketone bodies: 2, 0
- L-idonate degradation: 2, 0
- Retinol metabolism: 2, 0
- C5-Branched dibasic acid metabolism: 2, 0
- Caprolactam degradation: 2, 0
- Phenylpropanoid biosynthesis: 2, 0
- Butirosin and neomycin biosynthesis: 2, 0
- Naphthalene degradation: 2, 0
- Metabolism of xenobiotics by cytochrome P450: 2, 0
- adenosylcobalamin biosynthesis II (aerobic): 2, 0
- Ether lipid metabolism: 2, 0
- Lipoic acid metabolism: 2, 0
- superpathway of fatty acid biosynthesis II (plant): 2, 0
- (aminomethyl)phosphonate degradation: 1, 0
- nylon-6 oligomer degradation: 1, 0
- pyruvate fermentation to acetate and lactate I: 1, 0
- superoxide radicals degradation: 1, 0
- glucose and glucose-1-phosphate degradation: 1, 0
- Carbon fixation pathways in prokaryotes: 1, 0
- superpathway of chorismate metabolism: 1, 0
- S-methyl-5-thio-alpha-D-ribose 1-phosphate degradation II: 1, 0
- guaiacol biosynthesis: 1, 0
- sorbitol biosynthesis II: 1, 0
- glycerol degradation V: 1, 0
- choline-O-sulfate degradation: 1, 0
- superpathway of (Kdo)2-lipid A biosynthesis: 1, 0
- succinoglycan biosynthesis: 1, 0
- D-arabinose degradation II: 1, 0
- 4-hydroxyphenylacetate degradation: 1, 0
- sedoheptulose bisphosphate bypass: 1, 0
- L-lysine biosynthesis I: 1, 0
- L-valine degradation I: 1, 0
- glycocholate metabolism (bacteria): 1, 0
- methylglyoxal degradation VI: 1, 0
- superpathway of seleno-compound metabolism: 1, 0
- D-Arginine and D-ornithine metabolism: 1, 0
- enterobacterial common antigen biosynthesis: 1, 0
- lactose degradation II: 1, 0
- Ethylbenzene degradation: 1, 0
- poly(ribitol phosphate) wall teichoic acid biosynthesis I (B. subtilis): 1, 0
- acetyl-CoA fermentation to butanoate II: 1, 0
- Xylene degradation: 1, 0
- Isoflavonoid biosynthesis: 1, 0
- Biosynthesis of ansamycins: 1, 0
- colanic acid building blocks biosynthesis: 1, 0
- kojibiose degradation: 1, 0
- long-chain fatty acid activation: 1, 0
- N-Glycan biosynthesis: 1, 0
- S-adenosyl-L-methionine cycle I: 1, 0
- Glycosphingolipid biosynthesis - ganglio series: 1, 0
- Penicillin and cephalosporin biosynthesis: 1, 0
- UREA CYCLE: 1, 0
- vancomycin resistance I: 1, 0
- polymyxin resistance: 1, 0
- superpathway of cytosolic glycolysis (plants), pyruvate dehydrogenase and TCA cycle: 1, 0
- superpathway of branched chain amino acid biosynthesis: 1, 0
- superpathway of methylglyoxal degradation: 1, 0
- spermine and spermidine degradation I: 1, 0
- superpathway of phospholipid biosynthesis I (bacteria): 1, 0
- Flavone and flavonol biosynthesis: 1, 0
- 1,5-anhydrofructose degradation: 1, 0
- sulfide oxidation III (persulfide dioxygenase): 1, 0
- ketogluconate metabolism: 1, 0
- ATP biosynthesis: 1, 0
- L-leucine degradation I: 1, 0

Biomass reaction Biomass_Bacteria: 54.613 H2O + 59.98 ATP + 0.001787 NAD + 4.5e-05 NADH + 0.000335 NADPH + 0.000112 NADP + 0.000168 CoA + 0.01128 NH3 + 0.000223 FAD + 0.000223 Pyridoxal phosphate + 0.000223 S-Adenosyl-L-methionine + 0.000279 Acetyl-CoA + 0.2557 L-Glutamate + 0.000223 Heme + 0.003008 Mn2+ + 0.5953 Glycine + 0.003008 Zn2+ + 0.4991 L-Alanine + 0.2091 GTP + 0.3334 L-Lysine + 0.2342 L-Aspartate + 0.000223 GSH + 0.00376 Sulfate + 0.2874 L-Arginine + 0.1298 CTP + 0.2557 L-Glutamine + 0.2097 L-Serine + 0.000223 TPP + 0.003008 Cu2+ + 0.1493 L-Methionine + 0.1401 UTP + 0.004512 Ca2+ + 0.05523 L-Tryptophan + 0.18 L-Phenylalanine + 0.134 L-Tyrosine + 3.1e-05 Malonyl-CoA + 9.8e-05 Succinyl-CoA + 0.08899 L-Cysteine + 0.000223 Tetrahydrofolate + 0.004512 Cl- + 0.4378 L-Leucine + 0.02481 dATP + 0.03327 Putrescine + 0.0921 L-Histidine + 0.000223 5-10-Methylenetetrahydrofolate + 0.2148 L-Proline + 0.2342 L-Asparagine + 0.003008 Co2+ + 0.4119 L-Valine + 0.2465 L-Threonine + 0.000223 10-Formyltetrahydrofolate + 0.000223 Chorismate + 0.000223 Riboflavin + 0.02561 dGTP + 0.007519 Mg + 0.006744 Spermidine + 0.2823 L-Isoleucine + 0.000223 5-Methyltetrahydrofolate + 0.02561 dCTP + 0.02481 TTP + 0.000223 Siroheme + 5.5e-05 Bactoprenyl diphosphate + 0.006767 Fe2+ + 0.006767 fe3 + 0.001345 two linked disacharide tripeptide murein units (uncrosslinked, middle of chain) + 0.000605 two disacharide linked murein units, tripeptide crosslinked tetrapeptide (A2pm->D-ala) (middle of chain) + 0.005381 two linked disacharide tetrapeptide murein units (uncrosslinked, middle of chain) + 0.005448 two disacharide linked murein units, tetrapeptide corsslinked tetrapeptide (A2pm->D-ala) (middle of chain) + 0.000673 three disacharide linked murein units (tetrapeptide crosslinked tetrapeptide (A2pm->D-ala) & tetrapeptide corsslinked tetrapeptide (A2pm->D-ala)) (middle of chain) => 59.81 ADP + 58.8062 Phosphate + 0.7498 PPi + 59.81 H+ + Biomass